Organism: Planifilum fimeticola. Proteins placed by automatic annotation (unreviewed entries).

Sub-pathway: (R)-pantoate from 3-methyl-2-oxobutanoate
Step 1 of 2: 3-methyl-2-oxobutanoate hydroxymethyltransferase (EC 2.1.2.11). Genes: panB (CLV97_11724, A0A2T0LDF0)
  (6R)-5,10-methylene-5,6,7,8-tetrahydrofolate + 3-methyl-2-oxobutanoate + H2O = 2-dehydropantoate + (6S)-5,6,7,8-tetrahydrofolate [RHEA:11824]
Step 2 of 2: 2-dehydropantoate 2-reductase (EC 1.1.1.169). Genes: CLV97_11479 (A0A2T0LE86), CLV97_10561 (A0A2T0LH16)
  (R)-pantoate + NADP(+) = 2-dehydropantoate + NADPH + H(+) [RHEA:16233]

Sub-pathway: beta-alanine from L-aspartate
Step 1 of 1: aspartate 1-decarboxylase (EC 4.1.1.11). Genes: panD (CLV97_11722, A0A2T0LDE4)
  L-aspartate + H(+) = beta-alanine + CO2 [RHEA:19497]

Sub-pathway: (R)-pantothenate from (R)-pantoate and beta-alanine
Step 1 of 1: pantoate--beta-alanine ligase (AMP-forming) (EC 6.3.2.1). Genes: panC (CLV97_11723, A0A2T0LDE3)
  (R)-pantoate + beta-alanine + ATP = (R)-pantothenate + AMP + diphosphate + H(+) [RHEA:10912]

Pathway: (R)-pantothenate biosynthesis (cofactor biosynthesis) in Planifilum fimeticola.
